Target: MRPS18A
Organism: Homo sapiens
Evidence: text mining, prediction, high-throughput screens or automatic expansion of pathway diagrams; not curated as such by hand
Identifier: Q9NVS2
Protein name: Large ribosomal subunit protein mL66

Text-mined or predicted regulation:
1. Transcription factors without a cited paper, each regulates transcription of MRPS18A: CEBPA, CTCF, E2F1, E2F4, EGR1, ESR1, ETS1, FOXA1, GATA2, HNF4A, MITF, SPI1, TFAP2C, ZNF263 [PAZAR, DoRothEA confidence D]; FOS, STAT1 [JASPAR, PAZAR, DoRothEA confidence C]